Galactose metabolism - Jeotgalibaca arthritidis
KEGG pathway jar00052
Organism: Jeotgalibaca arthritidis (Prokaryotes > Bacteria > Bacilli > Jeotgalibaca)
The steps and any description are KEGG's general ones. This genome's genes are matched to them by orthology.
Class: Metabolism > Carbohydrate metabolism

Galactose degradation, Leloir pathway, galactose => alpha-D-glucose-1P (module M00632, complete in this genome)
1) D-Galactose <=> alpha-D-Galactose (R10619, EC 5.1.3.3). Catalysed by aldose 1-epimerase: G7057_06810.
2) alpha-D-Galactose => alpha-D-Galactose 1-phosphate. ATP + alpha-D-Galactose <=> ADP + alpha-D-Galactose 1-phosphate (R01092, EC 2.7.1.6). Catalysed by galactokinase: G7057_07890, G7057_08315.
3) alpha-D-Galactose 1-phosphate + UDP-glucose <=> UDP-alpha-D-galactose + D-Glucose 1-phosphate. UDP-glucose + alpha-D-Galactose 1-phosphate <=> D-Glucose 1-phosphate + UDP-alpha-D-galactose (R00955, EC 2.7.7.12). Catalysed by UDPglucose--hexose-1-phosphate uridylyltransferase: G7057_06905, galT (G7057_07885).
4) UDP-alpha-D-galactose <=> UDP-glucose. UDP-glucose <=> UDP-alpha-D-galactose (R00291, EC 5.1.3.2). Catalysed by UDP-glucose 4-epimerase: galE (G7057_08335).

Further reactions
D-Tagatose 6-phosphate <=> D-Tagatose 1,6-bisphosphate. D-Tagatose 6-phosphate + ATP <=> D-Tagatose 1,6-bisphosphate + ADP (R03236, EC 2.7.1.11). Catalysed by 6-phosphofructokinase 1: pfkA (G7057_10355).
D-Tagatose 6-phosphate <=> D-Tagatose 1,6-bisphosphate. CTP + D-Tagatose 6-phosphate <=> CDP + D-Tagatose 1,6-bisphosphate (R03237, EC 2.7.1.11). Catalysed by 6-phosphofructokinase 1: pfkA.
D-Tagatose 6-phosphate <=> D-Tagatose 1,6-bisphosphate. UTP + D-Tagatose 6-phosphate <=> UDP + D-Tagatose 1,6-bisphosphate (R03238, EC 2.7.1.11). Catalysed by 6-phosphofructokinase 1: pfkA.
D-Tagatose 6-phosphate <=> D-Tagatose 1,6-bisphosphate. ITP + D-Tagatose 6-phosphate <=> IDP + D-Tagatose 1,6-bisphosphate (R03239, EC 2.7.1.11). Catalysed by 6-phosphofructokinase 1: pfkA.
Lactose => alpha-D-Glucose + D-Galactose. Lactose + H2O <=> alpha-D-Glucose + D-Galactose (R01678, EC 3.2.1.23). Catalysed by beta-galactosidase: G7057_03165.
alpha-D-Glucose <=> alpha-D-Glucose 6-phosphate. ATP + alpha-D-Glucose <=> ADP + alpha-D-Glucose 6-phosphate (R01786, EC 2.7.1.2). Catalysed by glucokinase: G7057_10195.
Galactan => D-Galactose. Galactan + H2O <=> D-Galactose + Galactan (R01105, EC 3.2.1.23). Catalysed by beta-galactosidase: G7057_03165; beta-galactosidase: G7057_06165.
alpha-D-Galactosyl-(1->3)-1D-myo-inositol <=> D-Galactose + myo-Inositol. alpha-D-Galactosyl-(1->3)-1D-myo-inositol + H2O <=> myo-Inositol + D-Galactose (R01194, EC 3.2.1.22). Catalysed by alpha-galactosidase: G7057_04080.
Raffinose => Sucrose. Raffinose + H2O <=> D-Galactose + Sucrose (R01103, EC 3.2.1.22). Catalysed by alpha-galactosidase: G7057_04080.
Sucrose => D-Glucose + D-Fructose. Sucrose + H2O <=> D-Fructose + D-Glucose (R00801, EC 3.2.1.20, 3.2.1.26). Catalysed by alpha-glucosidase: G7057_08540; beta-fructofuranosidase: G7057_03980, G7057_04095, G7057_08030.
Raffinose => Melibiose. Raffinose + H2O <=> Melibiose + D-Fructose (R02410, EC 3.2.1.26). Catalysed by beta-fructofuranosidase: G7057_03980, G7057_04095, G7057_08030.
Melibiose => D-Galactose + D-Glucose. Melibiose + H2O <=> D-Galactose + D-Glucose (R01101, EC 3.2.1.22). Catalysed by alpha-galactosidase: G7057_04080.
Stachyose => D-Galactose + Raffinose. Stachyose + H2O <=> Raffinose + D-Galactose (R03634, EC 3.2.1.22). Catalysed by alpha-galactosidase: G7057_04080.
Stachyose => D-Gal alpha 1->6D-Gal alpha 1->6D-Glucose. Stachyose + H2O <=> D-Gal alpha 1->6D-Gal alpha 1->6D-Glucose + D-Fructose (R03635, EC 3.2.1.26). Catalysed by beta-fructofuranosidase: G7057_03980, G7057_04095, G7057_08030.
D-Gal alpha 1->6D-Gal alpha 1->6D-Glucose => Melibiose + D-Galactose. D-Gal alpha 1->6D-Gal alpha 1->6D-Glucose + H2O <=> D-Galactose + Melibiose (R05549, EC 3.2.1.22). Catalysed by alpha-galactosidase: G7057_04080.
D-Glucose 1-phosphate <=> UDP-glucose. UTP + D-Glucose 1-phosphate <=> Diphosphate + UDP-glucose (R00289, EC 2.7.7.9). Catalysed by UTP--glucose-1-phosphate uridylyltransferase: galU (G7057_07150), G7057_08345.
D-Glucose 1-phosphate <=> alpha-D-Glucose 6-phosphate (R00959, EC 5.4.2.2). Catalysed by phosphoglucomutase: G7057_07170.
3-beta-D-Galactosyl-sn-glycerol <=> Glycerol + D-Galactose. 3-beta-D-Galactosyl-sn-glycerol + H2O <=> D-Galactose + Glycerol (R01104, EC 3.2.1.22). Catalysed by alpha-galactosidase: G7057_04080.
Epimelibiose <=> D-Mannose + D-Galactose. Epimelibiose + H2O <=> D-Mannose + D-Galactose (R01329, EC 3.2.1.22). Catalysed by alpha-galactosidase: G7057_04080.
Melibiitol <=> D-Sorbitol + D-Galactose. Melibiitol + H2O <=> D-Sorbitol + D-Galactose (R02926, EC 3.2.1.22). Catalysed by alpha-galactosidase: G7057_04080.

Compounds on the reference map, across all species
UDP-glucose; D-Glucose; UDP-alpha-D-galactose; D-Fructose 6-phosphate; Sucrose; D-Fructose; D-Glucose 1-phosphate; Glycerone phosphate; Glycerol; D-Glyceraldehyde 3-phosphate; D-Galactose; myo-Inositol; D-Mannose; Lactose; alpha-D-Glucose; alpha-D-Galactose 1-phosphate; Raffinose; D-Glyceraldehyde; alpha-D-Glucose 6-phosphate; D-Sorbitol; D-Tagatose; D-Galactonate; alpha-D-Galactose; D-Tagatose 6-phosphate; D-Galactose 6-phosphate; N-Acetyl-D-galactosamine; 2-Dehydro-3-deoxy-D-galactonate; alpha-D-Galactosyl-(1->3)-1D-myo-inositol; 2-Dehydro-3-deoxy-6-phospho-D-galactonate; Stachyose; Galactitol; D-Galactosamine; D-Galactono-1,5-lactone; D-Galactono-1,4-lactone; UDP-alpha-D-galactofuranose; D-Tagatose 1,6-bisphosphate; Lactose 6'-phosphate; Melibiitol; Epimelibiose; 3-beta-D-Galactosyl-sn-glycerol; Melibiose; D-Gal alpha 1->6D-Gal alpha 1->6D-Glucose; Galactan; Galactitol 1-phosphate; N-Acetyl-D-galactosamine 6-phosphate; D-Galactosamine 6-phosphate

Modules complete in this genome
Galactose degradation, Leloir pathway, galactose => alpha-D-glucose-1P (M00632)
UDP-Gal biosynthesis, Gal => UDP-Gal (M00554)

Related pathways
Glycolysis / Gluconeogenesis; Pentose phosphate pathway; Pentose and glucuronate interconversions; Fructose and mannose metabolism; Amino sugar and nucleotide sugar metabolism
